Peptidoglycan biosynthesis in Chryseobacterium antibioticum

Class: Cell wall biogenesis. Proteins placed by automatic annotation (unreviewed entries).

Member: D-alanine--D-alanine ligase (EC 6.3.2.4). Genes: ddl (HHL23_13040, A0A7Y0FSJ0)
  2 D-alanine + ATP = D-alanyl-D-alanine + ADP + phosphate + H(+) [RHEA:11224]
Member: UDP-N-acetylmuramate dehydrogenase (EC 1.3.1.98). Genes: murB (HHL23_15565, A0A7Y0APN3)
  UDP-N-acetyl-alpha-D-muramate + NADP(+) = UDP-N-acetyl-3-O-(1-carboxyvinyl)-alpha-D-glucosamine + NADPH + H(+) [RHEA:12248]
Member: glutamate racemase (EC 5.1.1.3). Genes: murI (HHL23_13015, A0A7Y0ANQ1)
  L-glutamate = D-glutamate [RHEA:12813]
Member: UDP-N-acetylmuramoyl-L-alanine--D-glutamate ligase (EC 6.3.2.9). Genes: murD (HHL23_03215, A0A7Y0AKE1)
  UDP-N-acetyl-alpha-D-muramoyl-L-alanine + D-glutamate + ATP = UDP-N-acetyl-alpha-D-muramoyl-L-alanyl-D-glutamate + ADP + phosphate + H(+) [RHEA:16429]
Member: UDP-N-acetylglucosamine 1-carboxyvinyltransferase (EC 2.5.1.7). Genes: murA (HHL23_15490, A0A7Y0APL8)
  phosphoenolpyruvate + UDP-N-acetyl-alpha-D-glucosamine = UDP-N-acetyl-3-O-(1-carboxyvinyl)-alpha-D-glucosamine + phosphate [RHEA:18681]
Member: UDP-N-acetylmuramate--L-alanine ligase (EC 6.3.2.8). Genes: murC (HHL23_03230, A0A7Y0AKH6)
  UDP-N-acetyl-alpha-D-muramate + L-alanine + ATP = UDP-N-acetyl-alpha-D-muramoyl-L-alanine + ADP + phosphate + H(+) [RHEA:23372]
Member: UDP-N-acetylmuramoyl-L-alanyl-D-glutamate--2,6-diaminopimelate ligase (EC 6.3.2.13). Genes: murE (HHL23_03200, A0A7Y0FQW5)
  UDP-N-acetyl-alpha-D-muramoyl-L-alanyl-D-glutamate + meso-2,6-diaminopimelate + ATP = UDP-N-acetyl-alpha-D-muramoyl-L-alanyl-gamma-D-glutamyl-meso-2,6-diaminopimelate + ADP + phosphate + H(+) [RHEA:23676]
Member: peptidoglycan glycosyltransferase (EC 2.4.99.28). Genes: mtgA (HHL23_18905, A0A7Y0FTH9)
  [GlcNAc-(1->4)-Mur2Ac(oyl-L-Ala-gamma-D-Glu-L-Lys-D-Ala-D-Ala)](n)-di-trans,octa-cis-undecaprenyl diphosphate + beta-D-GlcNAc-(1->4)-Mur2Ac(oyl-L-Ala-gamma-D-Glu-L-Lys-D-Ala-D-Ala)-di-trans,octa-cis-undecaprenyl diphosphate = [GlcNAc-(1->4)-Mur2Ac(oyl-L-Ala-gamma-D-Glu-L-Lys-D-Ala-D-Ala)](n+1)-di-trans,octa-cis-undecaprenyl diphosphate + di-trans,octa-cis-undecaprenyl diphosphate + H(+) [RHEA:23708]
Member: UDP-N-acetylmuramoyl-tripeptide--D-alanyl-D-alanine ligase (EC 6.3.2.10). Genes: murF (HHL23_12190, A0A7Y0FSL5)
  D-alanyl-D-alanine + UDP-N-acetyl-alpha-D-muramoyl-L-alanyl-gamma-D-glutamyl-meso-2,6-diaminopimelate + ATP = UDP-N-acetyl-alpha-D-muramoyl-L-alanyl-gamma-D-glutamyl-meso-2,6-diaminopimeloyl-D-alanyl-D-alanine + ADP + phosphate + H(+) [RHEA:28374]
Member: phospho-N-acetylmuramoyl-pentapeptide-transferase (EC 2.7.8.13). Genes: mraY (HHL23_03210, A0A7Y0FQP6)
  UDP-N-acetyl-alpha-D-muramoyl-L-alanyl-gamma-D-glutamyl-meso-2,6-diaminopimeloyl-D-alanyl-D-alanine + di-trans,octa-cis-undecaprenyl phosphate = di-trans,octa-cis-undecaprenyl diphospho-N-acetyl-alpha-D-muramoyl-L-alanyl-D-glutamyl-meso-2,6-diaminopimeloyl-D-alanyl-D-alanine + UMP [RHEA:28386]
Member: undecaprenyldiphospho-muramoylpentapeptide beta-N-acetylglucosaminyltransferase (EC 2.4.1.227). Genes: murG (HHL23_03225, A0A7Y0AK91)
  di-trans,octa-cis-undecaprenyl diphospho-N-acetyl-alpha-D-muramoyl-L-alanyl-D-glutamyl-meso-2,6-diaminopimeloyl-D-alanyl-D-alanine + UDP-N-acetyl-alpha-D-glucosamine = di-trans,octa-cis-undecaprenyl diphospho-[N-acetyl-alpha-D-glucosaminyl-(1->4)]-N-acetyl-alpha-D-muramoyl-L-alanyl-D-glutamyl-meso-2,6-diaminopimeloyl-D-alanyl-D-alanine + UDP + H(+) [RHEA:31227]
Other members. Genes: HHL23_17345 (A0A7Y0AQI1)
